Organism: Pseudoxanthomonas wuyuanensis. Proteins placed by automatic annotation (unreviewed entries).

Sub-pathway: CMP-3-deoxy-D-manno-octulosonate from 3-deoxy-D-manno-octulosonate and CTP
Step 1 of 1: 3-deoxy-manno-octulosonate cytidylyltransferase (EC 2.7.7.38). Genes: kdsB (SAMN06296416_101425, A0A286CXC0)
  3-deoxy-alpha-D-manno-oct-2-ulosonate + CTP = CMP-3-deoxy-beta-D-manno-octulosonate + diphosphate [RHEA:23448]

Pathway: CMP-3-deoxy-D-manno-octulosonate biosynthesis (nucleotide-sugar biosynthesis) in Pseudoxanthomonas wuyuanensis.
